Ubiquinone and other terpenoid-quinone biosynthesis in Lactobacillus farciminis KCTC 3681 DSM 20184
Subsystem of AGORA2 Lactobacillus farciminis KCTC 3681 DSM 20184, a genome-scale metabolic model of Lactobacillus farciminis KCTC 3681 DSM 20184, version 2.01. It holds 12 reactions.
Reactions are grouped by the subsystem they have in other AGORA2 strains.

reaction | equation | compartment | EC | gene rule | PMID
Hydroxybenzoate octaprenyltransferase | 4-hydroxybenzoate + all-trans-Octaprenyl diphosphate → 3-Octaprenyl-4-hydroxybenzoate + Diphosphate | cytoplasm | 2.5.1.39 | - | -
Octaprenyl-hydroxybenzoate decarboxylase | 3-Octaprenyl-4-hydroxybenzoate + proton → 2-Octaprenylphenol + Carbon dioxide | cytoplasm | 4.1.1.- | - | -
2-Octaprenylphenol hydroxylase (anaerobic) | 2-Octaprenylphenol + 2 ATP + 3 Water + Nicotinamide adenine dinucleotide → 2-Octaprenyl-6-hydroxyphenol + 2 ADP + 3 proton + Nicotinamide adenine dinucleotide - reduced + 2 hydrogenphosphate | cytoplasm | - | - | -
2-octaprenyl-6-hydroxyphenol methylase | 2-Octaprenyl-6-hydroxyphenol + S-Adenosyl-L-methionine → 2-Octaprenyl-6-methoxyphenol + S-Adenosyl-L-homocysteine + proton | cytoplasm | 2.1.1.222, 2.1.1.64 | - | -
2-octaprenyl-6-methoxyphenol hydroxylase (anaerobic) | 2-Octaprenyl-6-methoxyphenol + 2 ATP + 3 Water + Nicotinamide adenine dinucleotide → 2-Octaprenyl-6-methoxy-1,4-benzoquinol + 2 ADP + 3 proton + Nicotinamide adenine dinucleotide - reduced + 2 hydrogenphosphate | cytoplasm | 1.14.13.- | - | -
2-Octaprenyl-6-methoxy-benzoquinol methylase | 2-Octaprenyl-6-methoxy-1,4-benzoquinol + S-Adenosyl-L-methionine → 2-Octaprenyl-3-methyl-6-methoxy- 1,4-benzoquinol + S-Adenosyl-L-homocysteine + proton | cytoplasm | 2.1.1.201 | - | -
2-Octaprenyl-3-methyl-6-methoxy-1,4-benzoquinol hydroxylase (anaerobic) | 2-Octaprenyl-3-methyl-6-methoxy- 1,4-benzoquinol + 2 ATP + 3 Water + Nicotinamide adenine dinucleotide → 2-Octaprenyl-3-methyl-5-hydroxy-6-methoxy-1,4-benzoquinol + 2 ADP + 3 proton + Nicotinamide adenine dinucleotide - reduced + 2 hydrogenphosphate | cytoplasm | 1.14.13.- | - | -
3-Dimethylubiquinonol 3-methyltransferase | 2-Octaprenyl-3-methyl-5-hydroxy-6-methoxy-1,4-benzoquinol + S-Adenosyl-L-methionine → S-Adenosyl-L-homocysteine + proton + Ubiquinol-8 | cytoplasm | 2.1.1.64 | - | -
S-adenosylmethione:2-demthylmenaquinone methyltransferase (menaquinone 7), reversed | S-Adenosyl-L-homocysteine + proton + Menaquinone 7 → 2-Demethylmenaquinone 7 + S-Adenosyl-L-methionine | cytoplasm | 2.1.1.163 | - | -
1,4-dihydroxy-2-naphthoate polyprenyltransferase | 2-Demethylmenaquinone 7 + Carbon dioxide + Nicotinamide adenine dinucleotide - reduced + Diphosphate → 1,4-Dihydroxy-2-naphthoate + all-trans-Heptaprenyl diphosphate + Nicotinamide adenine dinucleotide | cytoplasm | 2.5.1.74 | - | -
1,4-dihydroxy-2-naphthoate octaprenyltransferase | 1,4-Dihydroxy-2-naphthoate + proton + all-trans-Octaprenyl diphosphate → 2-Demethylmenaquinol 8 + Carbon dioxide + Diphosphate | cytoplasm | 2.5.1.74 | - | -
S-adenosylmethione:2-demthylmenaquinone methyltransferase (menaquinone 8) | 2-Demethylmenaquinone 8 + S-Adenosyl-L-methionine → S-Adenosyl-L-homocysteine + proton + Menaquinone 8 | cytoplasm | - | - | -